Purine metabolism - Aggregatibacter segnis
KEGG pathway aseg00230
Organism: Aggregatibacter segnis (Prokaryotes > Bacteria > other Gammaproteobacteria > Aggregatibacter)
The steps and any description are KEGG's general ones. This genome's genes are matched to them by orthology.
Class: Metabolism > Nucleotide metabolism

## De novo purine biosynthesis, PRPP + glutamine => IMP (module M00048, complete in this genome)
1) 5-Phospho-alpha-D-ribose 1-diphosphate + L-Glutamine => 5-Phosphoribosylamine. 5-Phosphoribosylamine + Diphosphate + L-Glutamate <=> L-Glutamine + 5-Phospho-alpha-D-ribose 1-diphosphate + H2O (R01072, EC 2.4.2.14). Catalysed by amidophosphoribosyltransferase: purF (NCTC10977_01314).
2) 5-Phosphoribosylamine => 5'-Phosphoribosylglycinamide. ATP + 5-Phosphoribosylamine + Glycine <=> ADP + Orthophosphate + 5'-Phosphoribosylglycinamide (R04144, EC 6.3.4.13). Catalysed by phosphoribosylamine---glycine ligase: purD (NCTC10977_01852).
3) 5'-Phosphoribosylglycinamide => 5'-Phosphoribosyl-N-formylglycinamide. 10-Formyltetrahydrofolate + 5'-Phosphoribosylglycinamide <=> Tetrahydrofolate + 5'-Phosphoribosyl-N-formylglycinamide (R04325, EC 2.1.2.2). Catalysed by phosphoribosylglycinamide formyltransferase 1: purN (NCTC10977_00288). Alternatively: Formate + ATP + 5'-Phosphoribosylglycinamide <=> ADP + Orthophosphate + 5'-Phosphoribosyl-N-formylglycinamide (R06974, EC 6.3.1.21). Catalysed by phosphoribosylglycinamide formyltransferase 2: purT (NCTC10977_00503).
4) 5'-Phosphoribosyl-N-formylglycinamide => 2-(Formamido)-N1-(5'-phosphoribosyl)acetamidine. ATP + 5'-Phosphoribosyl-N-formylglycinamide + L-Glutamine + H2O <=> ADP + Orthophosphate + 2-(Formamido)-N1-(5'-phosphoribosyl)acetamidine + L-Glutamate (R04463, EC 6.3.5.3). Catalysed by phosphoribosylformylglycinamidine synthase: purL (NCTC10977_00862).
5) 2-(Formamido)-N1-(5'-phosphoribosyl)acetamidine => Aminoimidazole ribotide. ATP + 2-(Formamido)-N1-(5'-phosphoribosyl)acetamidine <=> ADP + Orthophosphate + Aminoimidazole ribotide (R04208, EC 6.3.3.1). Catalysed by phosphoribosylformylglycinamidine cyclo-ligase: purM (NCTC10977_00287).
6) Aminoimidazole ribotide => 5-Carboxyamino-1-(5-phospho-D-ribosyl)imidazole. ATP + Aminoimidazole ribotide + HCO3- <=> ADP + Orthophosphate + 5-Carboxyamino-1-(5-phospho-D-ribosyl)imidazole (R07404, EC 6.3.4.18). Catalysed by 5-(carboxyamino)imidazole ribonucleotide synthase: purK (NCTC10977_01433).
7) 5-Carboxyamino-1-(5-phospho-D-ribosyl)imidazole <=> 1-(5-Phospho-D-ribosyl)-5-amino-4-imidazolecarboxylate (R07405, EC 5.4.99.18). Catalysed by 5-(carboxyamino)imidazole ribonucleotide mutase: purE (NCTC10977_01432).
8) 1-(5-Phospho-D-ribosyl)-5-amino-4-imidazolecarboxylate <=> 1-(5'-Phosphoribosyl)-5-amino-4-(N-succinocarboxamide)-imidazole. ATP + 1-(5-Phospho-D-ribosyl)-5-amino-4-imidazolecarboxylate + L-Aspartate <=> ADP + Orthophosphate + 1-(5'-Phosphoribosyl)-5-amino-4-(N-succinocarboxamide)-imidazole (R04591, EC 6.3.2.6). Catalysed by phosphoribosylaminoimidazole-succinocarboxamide synthase: purC (NCTC10977_01741).
9) 1-(5'-Phosphoribosyl)-5-amino-4-(N-succinocarboxamide)-imidazole <=> 1-(5'-Phosphoribosyl)-5-amino-4-imidazolecarboxamide. 1-(5'-Phosphoribosyl)-5-amino-4-(N-succinocarboxamide)-imidazole <=> Fumarate + 1-(5'-Phosphoribosyl)-5-amino-4-imidazolecarboxamide (R04559, EC 4.3.2.2). Catalysed by adenylosuccinate lyase: purB (NCTC10977_00194).
10) 1-(5'-Phosphoribosyl)-5-amino-4-imidazolecarboxamide => 1-(5'-Phosphoribosyl)-5-formamido-4-imidazolecarboxamide. 10-Formyltetrahydrofolate + 1-(5'-Phosphoribosyl)-5-amino-4-imidazolecarboxamide <=> Tetrahydrofolate + 1-(5'-Phosphoribosyl)-5-formamido-4-imidazolecarboxamide (R04560, EC 2.1.2.3). Catalysed by phosphoribosylaminoimidazolecarboxamide formyltransferase / IMP cyclohydrolase: purH (NCTC10977_01853).
11) 1-(5'-Phosphoribosyl)-5-formamido-4-imidazolecarboxamide <=> IMP. IMP + H2O <=> 1-(5'-Phosphoribosyl)-5-formamido-4-imidazolecarboxamide (R01127, EC 3.5.4.10). Catalysed by phosphoribosylaminoimidazolecarboxamide formyltransferase / IMP cyclohydrolase: purH.

## Guanine ribonucleotide biosynthesis, IMP => GDP,GTP (module M00050, complete in this genome)
1) IMP => Xanthosine 5'-phosphate. IMP + NAD+ + H2O <=> Xanthosine 5'-phosphate + NADH + H+ (R01130, EC 1.1.1.205). Catalysed by IMP dehydrogenase: guaB (NCTC10977_01636).
2) Xanthosine 5'-phosphate => GMP. ATP + Xanthosine 5'-phosphate + Ammonia <=> AMP + Diphosphate + GMP (R01230, EC 6.3.5.2). Catalysed by GMP synthase (glutamine-hydrolysing): guaA (NCTC10977_01640). Alternatively: ATP + Xanthosine 5'-phosphate + L-Glutamine + H2O <=> AMP + Diphosphate + GMP + L-Glutamate (R01231, EC 6.3.5.2). Catalysed by GMP synthase (glutamine-hydrolysing): guaA.
3) GMP <=> GDP. ATP + GMP <=> ADP + GDP (R00332, EC 2.7.4.8). Catalysed by guanylate kinase: gmk (NCTC10977_00951).
4) GDP <=> GTP. ATP + GDP <=> ADP + GTP (R00330, EC 2.7.4.6). Catalysed by nucleoside-diphosphate kinase: ndk (NCTC10977_01043).

## Adenine ribonucleotide biosynthesis, IMP => ADP,ATP (module M00049, complete in this genome)
1) IMP => N6-(1,2-Dicarboxyethyl)-AMP. GTP + IMP + L-Aspartate <=> GDP + Orthophosphate + N6-(1,2-Dicarboxyethyl)-AMP (R01135, EC 6.3.4.4). Catalysed by adenylosuccinate synthase: purA (NCTC10977_01060).
2) N6-(1,2-Dicarboxyethyl)-AMP => AMP. N6-(1,2-Dicarboxyethyl)-AMP <=> Fumarate + AMP (R01083, EC 4.3.2.2). Catalysed by adenylosuccinate lyase: purB.
3) AMP <=> ADP. ATP + AMP <=> 2 ADP (R00127, EC 2.7.4.3). Catalysed by adenylate kinase: adk (NCTC10977_01705).
4) ADP <=> ATP. ATP + NDP <=> ADP + Nucleoside triphosphate (R00331, EC 2.7.4.6). Catalysed by nucleoside-diphosphate kinase: ndk.

## Deoxyribonucleotide biosynthesis, ADP/GDP/CDP/UDP => dATP/dGTP/dCTP/dUTP (module M00053, complete in this genome)
1) ADP => dADP. dADP + Thioredoxin disulfide + H2O <=> Thioredoxin + ADP (R02017, EC 1.17.4.1). Catalysed by ribonucleoside-diphosphate reductase alpha chain: nrdA (NCTC10977_01531); ribonucleoside-diphosphate reductase beta chain: nrdB (NCTC10977_01533).
2) dADP <=> dATP. ATP + dADP <=> ADP + dATP (R01137, EC 2.7.4.6). Catalysed by nucleoside-diphosphate kinase: ndk.
3) New starting compound: GDP => dGDP. dGDP + Thioredoxin disulfide + H2O <=> GDP + Thioredoxin (R02019, EC 1.17.4.1). Catalysed by ribonucleoside-diphosphate reductase alpha chain: nrdA; ribonucleoside-diphosphate reductase beta chain: nrdB.
4) dGDP <=> dGTP. ATP + dGDP <=> ADP + dGTP (R01857, EC 2.7.4.6). Catalysed by nucleoside-diphosphate kinase: ndk.
5) New starting compound: CDP => dCDP. dCDP + Thioredoxin disulfide + H2O <=> Thioredoxin + CDP (R02024, EC 1.17.4.1). Catalysed by ribonucleoside-diphosphate reductase alpha chain: nrdA; ribonucleoside-diphosphate reductase beta chain: nrdB.
6) dCDP => dCTP. ATP + dCDP <=> ADP + dCTP (R02326, EC 2.7.4.6). Catalysed by nucleoside-diphosphate kinase: ndk.
7) New starting compound: UDP => dUDP. dUDP + Thioredoxin disulfide + H2O <=> Thioredoxin + UDP (R02018, EC 1.17.4.1). Catalysed by ribonucleoside-diphosphate reductase alpha chain: nrdA; ribonucleoside-diphosphate reductase beta chain: nrdB.
8) dUDP => dUTP. ATP + dUDP <=> ADP + dUTP (R02331, EC 2.7.4.6). Catalysed by nucleoside-diphosphate kinase: ndk.

## Adenine ribonucleotide degradation, AMP => Urate (module M00958, partly present)
1) AMP => IMP. Reaction R00181. No gene is listed for this step.
2) IMP => Inosine. IMP + H2O <=> Inosine + Orthophosphate (R01126, EC 3.1.3.5). Catalysed by 5'/3'-nucleotidase: surE (NCTC10977_00429).
3) From the substrate of step 1: AMP => Adenosine. AMP + H2O <=> Adenosine + Orthophosphate (R00183, EC 3.1.3.5). Catalysed by 5'/3'-nucleotidase: surE.
4) Adenosine => Inosine. Adenosine + H2O <=> Inosine + Ammonia (R01560, EC 3.5.4.4). Catalysed by purine-nucleoside/S-methyl-5'-thioadenosine phosphorylase / adenosine deaminase: yfiH (NCTC10977_00157).
5) Inosine <=> Hypoxanthine. Inosine + Orthophosphate <=> Hypoxanthine + alpha-D-Ribose 1-phosphate (R01863, EC 2.4.2.1). Catalysed by purine-nucleoside phosphorylase: deoD (NCTC10977_00608); purine-nucleoside/S-methyl-5'-thioadenosine phosphorylase / adenosine deaminase: yfiH.
6) Hypoxanthine => Xanthine. Reaction R01768 or R01769. No gene is listed for this step.
7) Xanthine => Urate. Reaction R02103 or R02107. No gene is listed for this step.

## Guanine ribonucleotide degradation, GMP => Urate (module M00959, partly present)
1) GMP => Guanosine. GMP + H2O <=> Guanosine + Orthophosphate (R01227, EC 3.1.3.5). Catalysed by 5'/3'-nucleotidase: surE.
2) Guanosine <=> Guanine. Guanosine + Orthophosphate <=> Guanine + alpha-D-Ribose 1-phosphate (R02147, EC 2.4.2.1). Catalysed by purine-nucleoside phosphorylase: deoD; purine-nucleoside/S-methyl-5'-thioadenosine phosphorylase / adenosine deaminase: yfiH.
3) Guanine => Xanthine. Reaction R01676. No gene is listed for this step.
4) Xanthine => Urate. Reaction R02103 or R02107. No gene is listed for this step.

## Further reactions
D-Ribose 5-phosphate => 5-Phospho-alpha-D-ribose 1-diphosphate. ATP + D-Ribose 5-phosphate <=> AMP + 5-Phospho-alpha-D-ribose 1-diphosphate (R01049, EC 2.7.6.1). Catalysed by ribose-phosphate pyrophosphokinase: prs (NCTC10977_01072).
1-(5'-Phosphoribosyl)-5-amino-4-imidazolecarboxamide <=> 5-Amino-4-imidazolecarboxyamide. 1-(5'-Phosphoribosyl)-5-amino-4-imidazolecarboxamide + Diphosphate <=> 5-Amino-4-imidazolecarboxyamide + 5-Phospho-alpha-D-ribose 1-diphosphate (R04378, EC 2.4.2.7). Catalysed by adenine phosphoribosyltransferase: apt (NCTC10977_01148).
Hypoxanthine => IMP. IMP + Diphosphate <=> Hypoxanthine + 5-Phospho-alpha-D-ribose 1-diphosphate (R01132, EC 2.4.2.8). Catalysed by hypoxanthine phosphoribosyltransferase: hpt (NCTC10977_01947).
Adenine <=> Deoxyadenosine. Deoxyadenosine + Orthophosphate <=> Adenine + 2-Deoxy-D-ribose 1-phosphate (R02557, EC 2.4.2.1). Catalysed by purine-nucleoside phosphorylase: deoD.
dAMP <=> dADP. ATP + dAMP <=> ADP + dADP (R01547, EC 2.7.4.3). Catalysed by adenylate kinase: adk.
dAMP <=> Deoxyadenosine. dAMP + H2O <=> Deoxyadenosine + Orthophosphate (R02088, EC 3.1.3.5, 3.1.3.89). Catalysed by 5'/3'-nucleotidase: surE; 5'-deoxynucleotidase: yfbR (NCTC10977_01568).
Deoxyinosine <=> Hypoxanthine. Deoxyinosine + Orthophosphate <=> Hypoxanthine + 2-Deoxy-D-ribose 1-phosphate (R02748, EC 2.4.2.1). Catalysed by purine-nucleoside phosphorylase: deoD.
AMP <=> Adenine. AMP + Diphosphate <=> Adenine + 5-Phospho-alpha-D-ribose 1-diphosphate (R00190, EC 2.4.2.7). Catalysed by adenine phosphoribosyltransferase: apt.
Adenosine <=> Adenine. Adenosine + Orthophosphate <=> Adenine + alpha-D-Ribose 1-phosphate (R01561, EC 2.4.2.1). Catalysed by purine-nucleoside phosphorylase: deoD; purine-nucleoside/S-methyl-5'-thioadenosine phosphorylase / adenosine deaminase: yfiH.
Xanthine => Xanthosine 5'-phosphate. Xanthosine 5'-phosphate + Diphosphate <=> Xanthine + 5-Phospho-alpha-D-ribose 1-diphosphate (R02142, EC 2.4.2.22, 2.4.2.8). Catalysed by hypoxanthine phosphoribosyltransferase: hpt; xanthine phosphoribosyltransferase: gpt (NCTC10977_00391).
Xanthosine 5'-phosphate => Xanthosine. Xanthosine 5'-phosphate + H2O <=> Xanthosine + Orthophosphate (R02719, EC 3.1.3.5). Catalysed by 5'/3'-nucleotidase: surE.
Xanthosine <=> Xanthine. Xanthosine + Orthophosphate <=> Xanthine + alpha-D-Ribose 1-phosphate (R02297, EC 2.4.2.1). Catalysed by purine-nucleoside phosphorylase: deoD.
Carbamoyl phosphate => HCO3- + Ammonia. ATP + Ammonia + HCO3- <=> ADP + Carbamoyl phosphate + H2O (R00150, EC 2.7.2.2). Catalysed by carbamate kinase: arcC1 (NCTC10977_00617).
P1,P4-Bis(5'-adenosyl)tetraphosphate => ADP. P1,P4-Bis(5'-adenosyl)tetraphosphate + H2O <=> 2 ADP (R00125, EC 3.6.1.41). Catalysed by bis(5'-nucleosyl)-tetraphosphatase (symmetrical): apaH (NCTC10977_00263).
ATP => AMP. ATP + H2O <=> AMP + Diphosphate (R00087, EC 3.6.1.9). Catalysed by nucleoside triphosphate diphosphatase: mazG (NCTC10977_00306).
ATP => 3',5'-Cyclic AMP. ATP <=> 3',5'-Cyclic AMP + Diphosphate (R00089, EC 4.6.1.1). Catalysed by adenylate cyclase, class 1: NCTC10977_00164.
3',5'-Cyclic AMP => AMP. 3',5'-Cyclic AMP + H2O <=> AMP (R00191, EC 3.1.4.53). Catalysed by 3',5'-cyclic-AMP phosphodiesterase: cpdA (NCTC10977_00996).
ATP => dATP. ATP + Formate <=> dATP + CO2 + H2O (R11634, EC 1.1.98.6). Catalysed by ribonucleoside-triphosphate reductase (formate): nrdD (NCTC10977_00829).
Guanine => GMP. GMP + Diphosphate <=> Guanine + 5-Phospho-alpha-D-ribose 1-diphosphate (R01229, EC 2.4.2.22, 2.4.2.8). Catalysed by hypoxanthine phosphoribosyltransferase: hpt; xanthine phosphoribosyltransferase: gpt.
dGTP => dGMP. dGTP + H2O <=> dGMP + Diphosphate (R01855, EC 3.6.1.-). Catalysed by XTP/dITP diphosphohydrolase: NCTC10977_00081.
dGMP <=> Deoxyguanosine. dGMP + H2O <=> Deoxyguanosine + Orthophosphate (R01968, EC 3.1.3.5, 3.1.3.89). Catalysed by 5'/3'-nucleotidase: surE; 5'-deoxynucleotidase: yfbR.
dGMP <=> dGDP. ATP + dGMP <=> ADP + dGDP (R02090, EC 2.7.4.8). Catalysed by guanylate kinase: gmk.
N6-Succino-2-amino-2'-deoxyadenylate => dZMP. N6-Succino-2-amino-2'-deoxyadenylate <=> dZMP + Fumarate (R12851, EC 4.3.2.2). Catalysed by adenylosuccinate lyase: purB.
dZMP => dZDP. dZMP + ATP <=> dZDP + ADP (R12852, EC 2.7.4.8). Catalysed by guanylate kinase: gmk.
dZDP => dZTP. dZDP + ATP <=> dZTP + ADP (R12853, EC 2.7.4.6). Catalysed by nucleoside-diphosphate kinase: ndk.
Deoxyguanosine <=> Guanine. Deoxyguanosine + Orthophosphate <=> Guanine + 2-Deoxy-D-ribose 1-phosphate (R01969, EC 2.4.2.1). Catalysed by purine-nucleoside phosphorylase: deoD.
dGTP => Deoxyguanosine. dGTP + H2O <=> Deoxyguanosine + Triphosphate (R01856, EC 3.1.5.1). Catalysed by dGTPase: dgt (NCTC10977_01588).
GTP => GMP. GTP + H2O <=> GMP + Diphosphate (R00426, EC 3.6.1.9). Catalysed by nucleoside triphosphate diphosphatase: mazG.
GTP => Guanosine 3'-diphosphate 5'-triphosphate. ATP + GTP <=> AMP + Guanosine 3'-diphosphate 5'-triphosphate (R00429, EC 2.7.6.5). Catalysed by GTP pyrophosphokinase: relA (NCTC10977_00214); GTP diphosphokinase / guanosine-3',5'-bis(diphosphate) 3'-diphosphatase: spoT (NCTC10977_00953).
Guanosine 3'-diphosphate 5'-triphosphate <=> Guanosine 3',5'-bis(diphosphate). Guanosine 3'-diphosphate 5'-triphosphate + H2O <=> Guanosine 3',5'-bis(diphosphate) + Orthophosphate (R03409, EC 3.6.1.11, 3.6.1.40). Catalysed by exopolyphosphatase / guanosine-5'-triphosphate,3'-diphosphate pyrophosphatase: ppx (NCTC10977_00168).
Guanosine 3',5'-bis(diphosphate) <=> GDP. Guanosine 3',5'-bis(diphosphate) + H2O <=> GDP + Diphosphate (R00336, EC 3.1.7.2). Catalysed by GTP diphosphokinase / guanosine-3',5'-bis(diphosphate) 3'-diphosphatase: spoT.
GTP => 3',5'-Cyclic GMP. GTP <=> 3',5'-Cyclic GMP + Diphosphate (R00434, EC 4.6.1.1). Catalysed by adenylate cyclase, class 1: NCTC10977_00164.
GTP => dGTP. GTP + Formate <=> dGTP + CO2 + H2O (R11633, EC 1.1.98.6). Catalysed by ribonucleoside-triphosphate reductase (formate): nrdD.
IDP <=> ITP. ATP + IDP <=> ADP + ITP (R00722, EC 2.7.4.6). Catalysed by nucleoside-diphosphate kinase: ndk.
ITP => IMP. ITP + H2O <=> IMP + Diphosphate (R00720, EC 3.6.1.66). Catalysed by XTP/dITP diphosphohydrolase: NCTC10977_00081; nucleoside triphosphate diphosphatase: mazG.
ADP-ribose => D-Ribose 5-phosphate. ADP-ribose + H2O <=> AMP + D-Ribose 5-phosphate (R01054, EC 3.6.1.13, 3.6.1.-). Catalysed by ADP-ribose diphosphatase: nudF (NCTC10977_00995); ADP compounds hydrolase: nudE (NCTC10977_00533).
XTP => Xanthosine 5'-phosphate. XTP + H2O <=> Xanthosine 5'-phosphate + Diphosphate (R02720, EC 3.6.1.66). Catalysed by XTP/dITP diphosphohydrolase: NCTC10977_00081.
dIDP <=> dITP. ATP + dIDP <=> ADP + dITP (R03530, EC 2.7.4.6). Catalysed by nucleoside-diphosphate kinase: ndk.
dITP => 2'-Deoxyinosine 5'-phosphate. dITP + H2O <=> 2'-Deoxyinosine 5'-phosphate + Diphosphate (R03531, EC 3.6.1.66). Catalysed by XTP/dITP diphosphohydrolase: NCTC10977_00081.
2',3'-Cyclic AMP => 3'-AMP. 2',3'-Cyclic AMP + H2O <=> 3'-AMP (R03537, EC 3.1.4.16). Catalysed by 2',3'-cyclic-nucleotide 2'-phosphodiesterase / 3'-nucleotidase: cpdB (NCTC10977_01749).
3'-AMP => Adenosine. 3'-AMP + H2O <=> Adenosine + Orthophosphate (R01562, EC 3.1.3.6). Catalysed by 2',3'-cyclic-nucleotide 2'-phosphodiesterase / 3'-nucleotidase: cpdB; 5'/3'-nucleotidase: surE.
2',3'-Cyclic GMP => Guanosine 3'-phosphate. 2',3'-Cyclic GMP + H2O <=> Guanosine 3'-phosphate (R05135, EC 3.1.4.16). Catalysed by 2',3'-cyclic-nucleotide 2'-phosphodiesterase / 3'-nucleotidase: cpdB.
Guanosine 3'-phosphate => Guanosine. Guanosine 3'-phosphate + H2O <=> Guanosine + Orthophosphate (R02148, EC 3.1.3.6). Catalysed by 2',3'-cyclic-nucleotide 2'-phosphodiesterase / 3'-nucleotidase: cpdB; 5'/3'-nucleotidase: surE.

## Modules complete in this genome
De novo purine biosynthesis, PRPP + glutamine => IMP (M00048)
Adenine ribonucleotide biosynthesis, IMP => ADP,ATP (M00049)
Guanine ribonucleotide biosynthesis, IMP => GDP,GTP (M00050)
Deoxyribonucleotide biosynthesis, ADP/GDP/CDP/UDP => dATP/dGTP/dCTP/dUTP (M00053)
PRPP biosynthesis, ribose-5P => PRPP (M00005)
